A KEGG organism pathway
Organism: Microbacterium plantarum (Prokaryotes > Bacteria > Actinomycetota > Microbacterium)
The steps and any description are KEGG's general ones. This genome's genes are matched to them by orthology.
Only part of this genome's gene assignments is listed here.

## Reactions
* Malonyl-[acp] methyl ester => 3-Ketoglutaryl-[acp] methyl ester. Malonyl-[acp] methyl ester + Malonyl-[acyl-carrier protein] <=> 3-Ketoglutaryl-[acp] methyl ester + CO2 + Acyl-carrier protein (R10115, EC 2.3.1.179). Catalysed by 3-oxoacyl-[acyl-carrier-protein] synthase II: VC184_05910.
* Glutaryl-[acp] methyl ester => 3-Ketopimeloyl-[acp] methyl ester. Glutaryl-[acp] methyl ester + Malonyl-[acyl-carrier protein] <=> 3-Ketopimeloyl-[acp] methyl ester + CO2 + Acyl-carrier protein (R10119, EC 2.3.1.179). Catalysed by 3-oxoacyl-[acyl-carrier-protein] synthase II: VC184_05910.

Name of this pathway: Biotin metabolism - Microbacterium plantarum
KEGG pathway mpln00780
Class: Metabolism > Metabolism of cofactors and vitamins
